Organism: Lachnellula subtilissima. Proteins placed by automatic annotation (unreviewed entries).

Sub-pathway: phosphatidylglycerol from CDP-diacylglycerol
Step 1 of 2: CDP-diacylglycerol--glycerol-3-phosphate 1-phosphatidyltransferase (EC 2.7.8.5). Genes: PGS1 (LSUB1_G004506, A0A8H8RK86)
  a CDP-1,2-diacyl-sn-glycerol + sn-glycerol 3-phosphate = a 1,2-diacyl-sn-glycero-3-phospho-(1'-sn-glycero-3'-phosphate) + CMP + H(+) [RHEA:12593]

Pathway: phosphatidylglycerol biosynthesis (phospholipid metabolism) in Lachnellula subtilissima.
